Organism: Carica papaya
Source: PlantRegMap
Method: promoter scan with the factor's binding motif, no further support

Genes with the motif in their promoter (256):
evm.TU.supercontig_428.6, evm.TU.supercontig_5.68, evm.TU.supercontig_3815.1, evm.TU.supercontig_106.75, evm.TU.supercontig_39.100, evm.TU.supercontig_19.204, evm.TU.supercontig_51.81, evm.TU.contig_31192, evm.TU.supercontig_124.20, evm.TU.supercontig_99.57, evm.TU.supercontig_27.242, evm.TU.supercontig_22.76, evm.TU.supercontig_8.28, evm.TU.supercontig_36.168, evm.TU.supercontig_46.172, evm.TU.supercontig_3.96, evm.TU.supercontig_15.114, evm.TU.supercontig_16.144, evm.TU.supercontig_45.6, evm.TU.supercontig_59.48, evm.TU.supercontig_176.11, evm.TU.supercontig_1213.1, evm.TU.supercontig_1.235, evm.TU.supercontig_12.41, evm.TU.supercontig_32.45,
evm.TU.supercontig_196.9, evm.TU.supercontig_9.300, evm.TU.supercontig_17.202, evm.TU.contig_36025, evm.TU.supercontig_8.207, evm.TU.contig_36104, evm.TU.supercontig_9.174, evm.TU.supercontig_3.372, evm.TU.supercontig_3006.2, evm.TU.supercontig_1.331, evm.TU.supercontig_596.1, evm.TU.supercontig_87.42, evm.TU.supercontig_178.26, evm.TU.supercontig_264.19, evm.TU.supercontig_1.242, evm.TU.supercontig_39.88, evm.TU.supercontig_120.8, evm.TU.supercontig_49.111, evm.TU.supercontig_2.50, evm.TU.supercontig_10.184, evm.TU.supercontig_1195.2, evm.TU.supercontig_531.3, evm.TU.supercontig_311.5, evm.TU.supercontig_19.36, evm.TU.supercontig_5.230,
evm.TU.supercontig_7.85, evm.TU.supercontig_53.102, evm.TU.supercontig_56.64, evm.TU.supercontig_3.516, evm.TU.supercontig_13.55, evm.TU.supercontig_92.110, evm.TU.supercontig_28.49, evm.TU.supercontig_46.85, evm.TU.supercontig_32.111, evm.TU.supercontig_12.141, evm.TU.supercontig_2044.1, evm.TU.supercontig_78.3, evm.TU.supercontig_20.212, evm.TU.supercontig_711.3, evm.TU.supercontig_6.295, evm.TU.supercontig_26.311, evm.TU.supercontig_187.7, evm.TU.supercontig_118.9, evm.TU.supercontig_1017.2, evm.TU.supercontig_109.20, evm.TU.supercontig_98.71, evm.TU.supercontig_56.32, evm.TU.supercontig_20.217, evm.TU.supercontig_80.88, gevm.TU.contig_30706.1,
evm.TU.supercontig_1119.1, evm.TU.contig_34251, evm.TU.supercontig_31.80, evm.TU.supercontig_76.49, evm.TU.supercontig_55.11, evm.TU.supercontig_800.2, evm.TU.supercontig_70.25, evm.TU.supercontig_191.15, evm.TU.supercontig_12.307, evm.TU.supercontig_755.2, evm.TU.supercontig_95.64, evm.TU.supercontig_26.164, evm.TU.supercontig_3.150, evm.TU.contig_33943, evm.TU.supercontig_42.3, evm.TU.supercontig_260.5, evm.TU.supercontig_36.191, evm.TU.supercontig_942.2, evm.TU.supercontig_41.66, evm.TU.supercontig_128.12, evm.TU.supercontig_27.113, evm.TU.supercontig_33.19, evm.TU.contig_39085, evm.TU.supercontig_85.37, evm.TU.supercontig_1.116,
evm.TU.supercontig_0.13, evm.TU.supercontig_107.13, evm.TU.supercontig_40.8, evm.TU.supercontig_26.84, evm.TU.supercontig_113.21, evm.TU.supercontig_4.56, evm.TU.supercontig_36.16, evm.TU.supercontig_159.19, evm.TU.supercontig_70.64, evm.TU.supercontig_46.96, evm.TU.supercontig_139.42, evm.TU.supercontig_12.297, evm.TU.supercontig_170.58, evm.TU.supercontig_66.2, evm.TU.supercontig_13.293, evm.TU.supercontig_187.8, evm.TU.supercontig_86.44, evm.TU.contig_34427, evm.TU.supercontig_6.281, evm.TU.supercontig_64.97, evm.TU.supercontig_60.84, evm.TU.supercontig_21.108, evm.TU.supercontig_177.13, evm.TU.supercontig_0.73, evm.TU.supercontig_59.109,
evm.TU.supercontig_125.36, evm.TU.supercontig_50.31, evm.TU.supercontig_123.15, evm.TU.supercontig_1996.1, evm.TU.supercontig_587.1, evm.TU.supercontig_42.165, evm.TU.supercontig_6.199, evm.TU.supercontig_149.15, evm.TU.supercontig_190.16, evm.TU.supercontig_91.6, evm.TU.supercontig_62.103, evm.TU.supercontig_23.46, evm.TU.supercontig_5.337, evm.TU.supercontig_89.15, evm.TU.supercontig_239.2, evm.TU.contig_32193, evm.TU.contig_31200, evm.TU.supercontig_1107.1, evm.TU.supercontig_144.14, evm.TU.supercontig_27.131, evm.TU.supercontig_48.233, evm.TU.supercontig_4.214, evm.TU.supercontig_74.79, gevm.TU.contig_29350.2, evm.TU.supercontig_115.33,
evm.TU.supercontig_19.122, evm.TU.supercontig_14.218, evm.TU.supercontig_9.274, evm.TU.supercontig_46.61, evm.TU.supercontig_2.21, evm.TU.supercontig_52.46, evm.TU.supercontig_92.27, evm.TU.supercontig_2228.3, evm.TU.supercontig_1.42, evm.TU.supercontig_8.235, evm.TU.supercontig_30.101, evm.TU.supercontig_295.2, evm.TU.supercontig_1.96, evm.TU.supercontig_19.152, evm.TU.supercontig_72.15, evm.TU.supercontig_994.2, evm.TU.supercontig_17.199, evm.TU.supercontig_15.53, evm.TU.supercontig_81.72, evm.TU.supercontig_1950.3, evm.TU.supercontig_34.143, evm.TU.supercontig_74.43, evm.TU.supercontig_548.1, evm.TU.supercontig_561.2, evm.TU.supercontig_4.27,
evm.TU.supercontig_168.12, evm.TU.supercontig_51.36, evm.TU.supercontig_2.240, evm.TU.supercontig_85.13, evm.TU.supercontig_11.160, evm.TU.supercontig_2.373, evm.TU.supercontig_87.86, evm.TU.supercontig_1.252, evm.TU.supercontig_3.58, evm.TU.supercontig_30.117, evm.TU.supercontig_71.62, evm.TU.supercontig_21.111, evm.TU.supercontig_6.310, evm.TU.supercontig_10.226, evm.TU.supercontig_10.126, evm.TU.supercontig_104.79, evm.TU.supercontig_87.50, evm.TU.supercontig_47.36, evm.TU.supercontig_223.8, evm.TU.supercontig_1.303, evm.TU.supercontig_78.30, evm.TU.supercontig_166.18, evm.TU.supercontig_51.124, evm.TU.supercontig_3.486, evm.TU.supercontig_59.51,
evm.TU.supercontig_1728.1, evm.TU.supercontig_62.135, evm.TU.supercontig_18.250, evm.TU.supercontig_7.78, evm.TU.supercontig_4.157, evm.TU.supercontig_2150.1, evm.TU.contig_30980, evm.TU.supercontig_50.144, evm.TU.supercontig_81.10, evm.TU.supercontig_69.88, evm.TU.supercontig_75.37, evm.TU.supercontig_33.188, evm.TU.supercontig_942.1, evm.TU.supercontig_198.41, evm.TU.supercontig_13.277, evm.TU.contig_36764, evm.TU.supercontig_5.311, evm.TU.supercontig_10.148, evm.TU.supercontig_64.139, evm.TU.supercontig_40.57, evm.TU.supercontig_82.68, evm.TU.supercontig_88.45, evm.TU.supercontig_372.3, evm.TU.supercontig_30.86, evm.TU.supercontig_2.102,
evm.TU.contig_38870, evm.TU.supercontig_56.24, evm.TU.contig_33192, evm.TU.supercontig_126.30, evm.TU.supercontig_9.12, evm.TU.supercontig_681.1, evm.TU.supercontig_52.134, evm.TU.supercontig_3.373, evm.TU.supercontig_8.298, evm.TU.supercontig_106.63, evm.TU.supercontig_81.40, evm.TU.supercontig_260.1, evm.TU.supercontig_77.89, evm.TU.supercontig_32.76, evm.TU.supercontig_87.85, evm.TU.supercontig_313.1, evm.TU.supercontig_19.72, evm.TU.supercontig_26.176, evm.TU.supercontig_3.52, evm.TU.supercontig_80.85, evm.TU.supercontig_16.142, evm.TU.supercontig_187.18, evm.TU.supercontig_160.12, evm.TU.supercontig_2.369, evm.TU.supercontig_3459.1,
evm.TU.supercontig_9.91, evm.TU.supercontig_77.102, evm.TU.supercontig_131.33, evm.TU.supercontig_29.157, evm.TU.supercontig_10.250, evm.TU.supercontig_1183.2

Regulon: evm.TU.supercontig_5.106 targets
